Organism: Quercus lobata
Source: MapMan bin assignment (PLAZA 5.0)

Adenylate kinase (11):
LOC115962566, LOC115965926, LOC115988373, ADK, LOC115977172, QL02p023752, LOC115993083, LOC115958241, LOC115976465, LOC115963322, LOC115982275

Guanylate kinase (2):
- QL07p021104
- QL06p005861

MapMan bin: Nucleotide metabolism > purines > phosphotransfers
Identifier: 6.1.4
Parent bin: Nucleotide metabolism > purines
Child terms with annotated genes: Nucleotide metabolism > purines > phosphotransfers > adenylate kinase (11); Nucleotide metabolism > purines > phosphotransfers > guanylate kinase (2)
